One subsystem of AGORA2 Propionibacterium jensenii DSM 20535, a genome-scale metabolic model of Propionibacterium jensenii DSM 20535, version 2.01: 12 reactions and 13 genes.
Reactions are grouped by the subsystem they have in other AGORA2 strains.

1. Fucokinase, EC 2.7.1.52
   ATP + L-fucose => ADP + L-Fucose 1-phosphate + H+  (cytoplasm)
   Genes: g.207245.CDS.2709

2. Hexokinase (D-Mannose:ATP), EC 2.7.1.1, 2.7.1.7
   ATP + D-Mannose => ADP + H+ + D-Mannose 6-phosphate  (cytoplasm)

3. Mannose-6-Phosphate Isomerase, EC 5.3.1.8
   D-Mannose 6-phosphate <=> D-Fructose 6-phosphate  (cytoplasm)
   Genes: g.207245.CDS.112 or g.207245.CDS.2446

4. mannitol-1-phosphate 5-dehydrogenase, EC 1.1.1.17
   D-Mannitol 1-phosphate + NAD+ <=> D-Fructose 6-phosphate + H+ + NADH  (cytoplasm)
   Genes: g.207245.CDS.2612 or g.207245.CDS.2612

5. Mannose-1-Phosphate Guanylyltransferase (GDP), EC 2.7.7.22
   GDP + H+ + D-Mannose 1-phosphate => GDP-alpha-D-mannose(2-) + phosphate  (cytoplasm)
   Genes: g.207245.CDS.1024 or g.207245.CDS.1024

6. Alpha-galactosidase (EC 3.2.1.22)
   H2O + mannotriose (beta-1,4) <=> D-Galactose + Melibiose  (cytoplasm)
   Genes: g.207245.CDS.9 or g.207245.CDS.2397

7. Phosphomannomutase, irreversible
   D-Mannose 1-phosphate => D-Mannose 6-phosphate  (cytoplasm)

8. xylose isomerase, EC 5.3.1.5
   D-glucose <=> D-Fructose  (cytoplasm)
   Genes: g.207245.CDS.1851

9. Hexokinase (D-Fructose:ATP), EC 2.7.1.1, 2.7.1.4
   ATP + D-Fructose => ADP + D-Fructose 6-phosphate + H+  (cytoplasm)
   Genes: g.207245.CDS.1793

10. Ketohexokinase, EC 2.7.1.3
   ATP + D-Fructose => ADP + D-Fructose 1-phosphate + H+  (cytoplasm)
   Genes: g.207245.CDS.459

11. D-Fructose 1-Phosphate D-Glyceraldehyde-3-Phosphate-Lyase, EC 4.1.2.13
   D-Fructose 1-phosphate <=> Dihydroxyacetone phosphate + D-Glyceraldehyde  (cytoplasm)
   Genes: g.207245.CDS.1969

12. Triokinase, EC 2.7.1.28
   ATP + D-Glyceraldehyde => ADP + Glyceraldehyde 3-phosphate + H+  (cytoplasm)
   Genes: g.207245.CDS.1717 or g.207245.CDS.1761

Genes: g.207245.CDS.1969, g.207245.CDS.2709, g.207245.CDS.1793, g.207245.CDS.459, g.207245.CDS.2612, g.207245.CDS.1024, g.207245.CDS.112, g.207245.CDS.2446, g.207245.CDS.9, g.207245.CDS.2397, g.207245.CDS.1717, g.207245.CDS.1761, g.207245.CDS.1851

Subsystem: Fructose and mannose metabolism